DTTP biosynthesis in Orientia tsutsugamushi str. Gilliam

Class: Pyrimidine metabolism. Proteins placed by automatic annotation (unreviewed entries).

Member: thymidylate synthase (FAD) (EC 2.1.1.148). Genes: thyA (GILLIAM_02414, A0A0F3M834)
  dUMP + (6R)-5,10-methylene-5,6,7,8-tetrahydrofolate + NADPH + H(+) = dTMP + (6S)-5,6,7,8-tetrahydrofolate + NADP(+) [RHEA:29043]
